MapMan bin: RNA processing > RNA modification > mRNA methylation > N6-methyladenosine methylation reading > methylation reader (ECT)
Species: Actinidia chinensis
Database: MapMan bin assignment (PLAZA 5.0)
Identifier: 16.5.8.2.1
Parent bin: RNA processing > RNA modification > mRNA methylation > N6-methyladenosine methylation reading

Genes assigned to this bin (11):
Actinidia37351, Actinidia17306, Actinidia18493, Actinidia39345, Actinidia38536, Actinidia16233, Actinidia26170, Actinidia02547, Actinidia01606, Actinidia00911, Actinidia07557
